Pathway: Basal transcription factors - Dendrobates tinctorius (dyeing poison frog)
KEGG pathway dtc03022
Organism: Dendrobates tinctorius (dyeing poison frog) (Eukaryotes > Animals > Amphibians > Anura)
The steps and any description are KEGG's general ones. This genome's genes are matched to them by orthology.
Class: Genetic Information Processing > Transcription

Genes
* CDK7 (141097148): cyclin-dependent kinase 7 [K02202; EC 2.7.11.22, 2.7.11.23]
* TBP (141049014): transcription initiation factor TFIID TATA-box-binding protein [K03120]
* TBPL1 (141089439): transcription initiation factor TFIID TATA-box-binding protein [K03120]
* TBPL2 (141098359): transcription initiation factor TFIID TATA-box-binding protein [K03120]
* GTF2I (141088575): transcription initiation factor TFII-I [K03121]
* GTF2A2 (141098910): transcription initiation factor TFIIA small subunit [K03123]
* GTF2B (141085880): transcription initiation factor TFIIB [K03124]
* 141059951: transcription initiation factor TFIID subunit 1 [K03125; EC 2.3.1.48, 2.7.11.1]
* TAF12 (141076764): transcription initiation factor TFIID subunit 12 [K03126]
* TAF13 (141091444): transcription initiation factor TFIID subunit 13 [K03127]
* TAF2 (141101265): transcription initiation factor TFIID subunit 2 [K03128]
* TAF4 (141096093): transcription initiation factor TFIID subunit 4 [K03129]
* 141096858: transcription initiation factor TFIID subunit 4 [K03129]
* TAF5 (141049796): transcription initiation factor TFIID subunit 5 [K03130]
* TAF5L (141054941): transcription initiation factor TFIID subunit 5 [K03130]
* TAF6 (141054358): transcription initiation factor TFIID subunit 6 [K03131]
* TAF6L (141058386): transcription initiation factor TFIID subunit 6 [K03131]
* TAF7L (141087523): transcription initiation factor TFIID subunit 7 [K03132]
* TAF10 (141069363): transcription initiation factor TFIID subunit 10 [K03134]
* TAF11 (141089314): transcription initiation factor TFIID subunit 11 [K03135]
* GTF2E1 (141091431): transcription initiation factor TFIIE subunit alpha [K03136]
* 141096807: transcription initiation factor TFIIE subunit alpha [K03136]
* GTF2E2 (141047346): transcription initiation factor TFIIE subunit beta [K03137]
* GTF2F1 (141099226): transcription initiation factor TFIIF subunit alpha [K03138]
* GTF2F2 (141094463): transcription initiation factor TFIIF subunit beta [K03139; EC 5.6.2.-]
* GTF2H1 (141076786): transcription initiation factor TFIIH subunit 1 [K03141]
* 141097067: transcription initiation factor TFIIH subunit 2 [K03142]
* GTF2H3 (141098367): transcription initiation factor TFIIH subunit 3 [K03143]
* GTF2H4 (141091249): transcription initiation factor TFIIH subunit 4 [K03144]
* CCNH (141097256): cyclin H [K06634]
* MNAT1 (141085599): CDK-activating kinase assembly factor MAT1 [K10842]
* ERCC3 (141049169): DNA excision repair protein ERCC-3 [K10843; EC 5.6.2.4]
* ERCC2 (141073799): DNA excision repair protein ERCC-2 [K10844; EC 5.6.2.3]
* TAF8 (141047457): transcription initiation factor TFIID subunit 8 [K14649]
* TAF3 (141100491): transcription initiation factor TFIID subunit 3 [K14650]
* TAF15 (141087922): transcription initiation factor TFIID subunit 15 [K14651]
